A KEGG organism pathway
Organism: Cervus canadensis (wapiti) (Eukaryotes > Animals > Mammals > Artiodactyla)
The steps and any description are KEGG's general ones. This genome's genes are matched to them by orthology.

Reaction sequence 1:
(1) D-Fructose 6-phosphate => D-Glucosamine 6-phosphate. L-Glutamine + D-Fructose 6-phosphate <=> L-Glutamate + D-Glucosamine 6-phosphate (R00768, EC 2.6.1.16). Catalysed by glutamine---fructose-6-phosphate transaminase (isomerizing): GFPT2 (122440571), GFPT1 (122441890).
(2) D-Glucosamine 6-phosphate => N-Acetyl-D-glucosamine 6-phosphate. Acetyl-CoA + D-Glucosamine 6-phosphate <=> CoA + N-Acetyl-D-glucosamine 6-phosphate (R02058, EC 2.3.1.4). Catalysed by glucosamine-phosphate N-acetyltransferase: GNPNAT1 (122443027).
(3) N-Acetyl-D-glucosamine 6-phosphate <=> N-Acetyl-alpha-D-glucosamine 1-phosphate (R08193, EC 5.4.2.3). Catalysed by phosphoacetylglucosamine mutase: PGM3 (122422829).
(4) N-Acetyl-alpha-D-glucosamine 1-phosphate => UDP-N-acetyl-alpha-D-glucosamine. UTP + N-Acetyl-alpha-D-glucosamine 1-phosphate <=> Diphosphate + UDP-N-acetyl-alpha-D-glucosamine (R00416, EC 2.7.7.23). Catalysed by UDP-N-acetylglucosamine/UDP-N-acetylgalactosamine diphosphorylase: UAP1L1 (122442402), UAP1 (122430009).

Reaction sequence 2:
(1) alpha-D-Glucose => alpha-D-Glucose 6-phosphate. ATP + alpha-D-Glucose <=> ADP + alpha-D-Glucose 6-phosphate (R01786, EC 2.7.1.1, 2.7.1.2). Catalysed by hexokinase: HK3 (122440049), HK2 (122441464), HK1 (122446471), HKDC1 (122446730); glucokinase: GCK (122438530).
(2) alpha-D-Glucose 6-phosphate <=> D-Glucose 1-phosphate. D-Glucose 1-phosphate <=> alpha-D-Glucose 6-phosphate (R00959, EC 5.4.2.2). Catalysed by phosphoglucomutase: PGM1 (122436881); phosphoglucomutase / phosphopentomutase: PGM2 (122422211).
(3) D-Glucose 1-phosphate <=> UDP-glucose. UTP + D-Glucose 1-phosphate <=> Diphosphate + UDP-glucose (R00289, EC 2.7.7.9). Catalysed by UTP--glucose-1-phosphate uridylyltransferase: UGP2 (122441828).

Reaction sequence 3:
(1) D-Mannose => D-Mannose 6-phosphate. ATP + D-Mannose <=> ADP + D-Mannose 6-phosphate (R01326, EC 2.7.1.1). Catalysed by hexokinase: HK3, HK2, HK1, HKDC1.
(2) D-Mannose 6-phosphate <=> D-Mannose 1-phosphate (R01818, EC 5.4.2.8). Catalysed by phosphomannomutase: PMM1 (122423583), PMM2 (122433459), 122428148.
(3) D-Mannose 1-phosphate <=> GDP-mannose. GTP + D-Mannose 1-phosphate <=> Diphosphate + GDP-mannose (R00885, EC 2.7.7.13). Catalysed by mannose-1-phosphate guanylyltransferase: GMPPB (122425037), GMPPA (122426377).

Reaction sequence 4:
(1) alpha-D-Galactose => alpha-D-Galactose 1-phosphate. ATP + alpha-D-Galactose <=> ADP + alpha-D-Galactose 1-phosphate (R01092, EC 2.7.1.6). Catalysed by galactokinase: GALK1 (122436852).
(2) alpha-D-Galactose 1-phosphate <=> UDP-alpha-D-galactose. UDP-glucose + alpha-D-Galactose 1-phosphate <=> D-Glucose 1-phosphate + UDP-alpha-D-galactose (R00955, EC 2.7.7.12). Catalysed by UDPglucose--hexose-1-phosphate uridylyltransferase: GALT (122431770).

Reaction sequence 5:
(1) L-Fucose => L-Fucose 1-phosphate. ATP + L-Fucose <=> ADP + L-Fucose 1-phosphate (R03161, EC 2.7.1.52). Catalysed by fucokinase: FCSK (122421751).
(2) L-Fucose 1-phosphate <=> GDP-L-fucose. GTP + L-Fucose 1-phosphate <=> Diphosphate + GDP-L-fucose (R01951, EC 2.7.7.30). Catalysed by fucose-1-phosphate guanylyltransferase: FPGT (122436818).

Reaction sequence 6 (genes listed for only part of it):
(1) UDP-glucose => UDP-glucuronate. UDP-glucose + H2O + 2 NAD+ <=> UDP-glucuronate + 2 NADH + 2 H+ (R00286, EC 1.1.1.22). Catalysed by UDPglucose 6-dehydrogenase: UGDH (122422226).
(2) UDP-glucuronate => UDP-D-xylose. UDP-glucuronate <=> UDP-D-xylose + CO2 (R01384, EC 4.1.1.35). Catalysed by UDP-glucuronate decarboxylase: UXS1 (122441794).
(3) UDP-D-xylose <=> UDP-L-arabinose. Reaction R01473. No gene is listed for this step.

Further reactions:
* N-Acetyl-alpha-D-galactosamine 1-phosphate <=> UDP-N-acetyl-D-galactosamine. UTP + N-Acetyl-alpha-D-galactosamine 1-phosphate <=> Diphosphate + UDP-N-acetyl-D-galactosamine (R10183, EC 2.7.7.83). Catalysed by UDP-N-acetylglucosamine/UDP-N-acetylgalactosamine diphosphorylase: UAP1L1, UAP1.
* N-Acetyl-D-glucosamine => N-Acetyl-D-glucosamine 6-phosphate. ATP + N-Acetyl-D-glucosamine <=> ADP + N-Acetyl-D-glucosamine 6-phosphate (R01201, EC 2.7.1.59). Catalysed by N-acetylglucosamine kinase: NAGK (122441524).
* D-Fructose 6-phosphate <=> D-Mannose 6-phosphate. D-Mannose 6-phosphate <=> D-Fructose 6-phosphate (R00772, EC 5.3.1.8). Catalysed by mannose-6-phosphate isomerase: MPI (122455142).
* UDP-glucose <=> UDP-alpha-D-galactose (R00291, EC 5.1.3.2). Catalysed by UDP-glucose 4-epimerase: GALE (122426205).
* D-Glucosamine 6-phosphate => D-Fructose 6-phosphate. D-Glucosamine 6-phosphate + H2O <=> D-Fructose 6-phosphate + Ammonia (R00765, EC 3.5.99.6). Catalysed by glucosamine-6-phosphate deaminase: GNPDA1 (122439774), GNPDA2 (122422157).
* Chitin => N-Acetyl-D-glucosamine. Chitin + H2O <=> N-Acetyl-D-glucosamine + Chitin (R01206, EC 3.2.1.14). Catalysed by chitinase: CHIT1 (122451778), 122427478, CHIA (122427498).
* N-Acetyl-D-glucosamine <=> N-Acetyl-D-mannosamine (R01207, EC 5.1.3.8). Catalysed by N-acylglucosamine 2-epimerase: RENBP (122435182).
* N-Acetyl-D-mannosamine => N-Acetyl-D-mannosamine 6-phosphate. ATP + N-Acetyl-D-mannosamine <=> ADP + N-Acetyl-D-mannosamine 6-phosphate (R02705, EC 2.7.1.60). Catalysed by bifunctional UDP-N-acetylglucosamine 2-epimerase / N-acetylmannosamine kinase: GNE (122453287).
* N-Acetyl-D-glucosamine 6-phosphate => D-Glucosamine 6-phosphate. N-Acetyl-D-glucosamine 6-phosphate + H2O <=> D-Glucosamine 6-phosphate + Acetate (R02059, EC 3.5.1.25). Catalysed by N-acetylglucosamine-6-phosphate deacetylase: AMDHD2 (122432967).
* D-Glucosamine => D-Glucosamine 6-phosphate. ATP + D-Glucosamine <=> ADP + D-Glucosamine 6-phosphate (R01961, EC 2.7.1.1). Catalysed by hexokinase: HK3, HK2, HK1, HKDC1.
* Chitin => Chitobiose. Chitin + H2O <=> Chitobiose + Chitin (R02334, EC 3.2.1.14). Catalysed by chitinase: CHIT1, 122427478, CHIA.
* Chitobiose => N-Acetyl-D-glucosamine. Chitobiose + H2O <=> 2 N-Acetyl-D-glucosamine (R00022, EC 3.2.1.52). Catalysed by hexosaminidase: HEXA (122443123), 122454605, 122454606.
* alpha-D-Glucose 6-phosphate <=> beta-D-Fructose 6-phosphate (R02740, EC 5.3.1.9). Catalysed by glucose-6-phosphate isomerase: GPI (122420831).
* alpha-D-Glucose 6-phosphate <=> D-Fructose 6-phosphate (R13199, EC 5.3.1.9). Catalysed by glucose-6-phosphate isomerase: GPI.
* GDP-L-fucose <=> GDP-4-dehydro-6-deoxy-D-mannose. GDP-L-fucose + NADP+ <=> GDP-4-dehydro-6-deoxy-D-mannose + NADPH + H+ (R05692, EC 1.1.1.271). Catalysed by GDP-L-fucose synthase: GFUS (122451449).
* D-Fructose => D-Fructose 6-phosphate. ATP + D-Fructose <=> ADP + D-Fructose 6-phosphate (R00760, EC 2.7.1.1). Catalysed by hexokinase: HK3, HK2, HK1, HKDC1.
* N-Acetyl-D-galactosamine => N-Acetyl-alpha-D-galactosamine 1-phosphate. N-Acetyl-D-galactosamine + ATP <=> N-Acetyl-alpha-D-galactosamine 1-phosphate + ADP (R08967, EC 2.7.1.157). Catalysed by N-acetylgalactosamine kinase: GALK2 (122443625).

Other genes on the map:
* NANS (122452923): sialic acid synthase [K05304; EC 2.5.1.56, 2.5.1.57, 2.5.1.132]
* NANP (122447878): N-acylneuraminate-9-phosphatase [K01097; EC 3.1.3.29]
* NPL (122452397): N-acetylneuraminate lyase isoform X1 [K01639; EC 4.1.3.3]
* CMAS (122423658): N-acylneuraminate cytidylyltransferase [K21749; EC 2.7.7.43, 2.7.7.92]
* 122429743: cytidine monophosphate-N-acetylneuraminic acid hydroxylase isoform X1 [K08080; EC 1.14.18.2]
* 122449802: NADH-cytochrome b5 reductase 2 isoform X1 [K00326; EC 1.6.2.2]
* 122423043: NADH-cytochrome b5 reductase 3 isoform X1 [K00326; EC 1.6.2.2]
* 122451979: NADH-cytochrome b5 reductase 1 [K00326; EC 1.6.2.2]
* 122433944: cytochrome b5 reductase 4 [K00326; EC 1.6.2.2]
* CYB5R5 (122436937): NADH-cytochrome b5 reductase-like isoform X1 [K00326; EC 1.6.2.2]
* GMDS (122429926): GDP-mannose 4,6 dehydratase isoform X1 [K01711; EC 4.2.1.47]

Name of this pathway: Amino sugar and nucleotide sugar metabolism - Cervus canadensis (wapiti)
KEGG pathway ccad00520
Class: Metabolism > Glycan biosynthesis and metabolism

Modules complete in this genome:
* UDP-Glc biosynthesis, Glc => UDP-Glc (M00549)
* UDP-Gal biosynthesis, Gal => UDP-Gal (M00554)
* UDP-GlcNAc biosynthesis, eukaryotes, Fru-6P => UDP-GlcNAc (M00892)
* UDP-GlcNAc biosynthesis, GlcNAc => UDP-GlcNAc (M01003)
* GDP-Man biosynthesis, Man => GDP-Man (M01015)
* GDP-L-Fuc biosynthesis, L-Fuc => GDP-L-Fuc (M01001)
* GDP-Man biosynthesis, Fru-6P => GDP-Man (M01000)
